Sulfur relay system - Mycetocola zhujimingii
KEGG pathway myl04122
Organism: Mycetocola zhujimingii (Prokaryotes > Bacteria > Actinomycetota > Mycetocola)
The steps and any description are KEGG's general ones. This genome's genes are matched to them by orthology.
Class: Genetic Information Processing > Folding, sorting and degradation

## Interactions and regulation (reference wiring, genes placed by orthology)
  Key: -> activation, -| inhibition, => induced expression, =| repressed expression, --- binding, -+- dissociation, ..> indirect effect, -/- lost interaction, ... state change.
  C3E77_08815 [iscS]/C3E77_09910 [iscS] -> C3E77_07590 [TST]

## Genes
  C3E77_08815: cysteine desulfurase NifS [K04487; EC 2.8.1.7]
  C3E77_09910: cysteine desulfurase [K04487; EC 2.8.1.7]
  C3E77_07590: sulfurtransferase [K01011; EC 2.8.1.1, 2.8.1.2]
  C3E77_08810: tRNA 2-thiouridine(34) synthase MnmA [K00566; EC 2.8.1.13]
